One subsystem of EMBL GEMs Lentibacillus amyloliquefaciens LAM0015, a genome-scale metabolic model of Lentibacillus amyloliquefaciens LAM0015: 19 reactions and 17 genes.
The model file names no subsystems; reactions are grouped by the subsystem or pathway that their identifiers have in BiGG, VMH, KEGG or MetaCyc, so a group may be only a fragment of its pathway.

1. 3-deoxy-D-arabino-heptulosonate 7-phosphate synthetase, EC 2.5.1.54
   D-Erythrose 4-phosphate + H2O + Phosphoenolpyruvate → 2-Dehydro-3-deoxy-D-arabino-heptonate 7-phosphate + Phosphate  (cytosol)
   Genes: WP_068443801.1

2. 3-dehydroquinate synthase, EC 4.2.3.4
   2-Dehydro-3-deoxy-D-arabino-heptonate 7-phosphate → 3-Dehydroquinate + Phosphate  (cytosol)
   Genes: WP_068442529.1

3. 3-dehydroquinate dehydratase, irreversible, EC 4.2.1.10
   3-Dehydroquinate → 3-Dehydroshikimate + H2O  (cytosol)
   Genes: WP_068442835.1

4. Shikimate dehydrogenase, EC 1.1.1.282
   3-Dehydroshikimate + H+ + NADPH ⇌ NADP+ + Shikimate  (cytosol)
   Genes: WP_068443086.1

5. Shikimate kinase, EC 2.7.1.71
   ATP + Shikimate → ADP + H+ + Shikimate 5-phosphate  (cytosol)
   Genes: WP_068442866.1

6. 3-phosphoshikimate 1-carboxyvinyltransferase, EC 2.5.1.19
   Phosphoenolpyruvate + Shikimate 5-phosphate ⇌ 5-O-(1-Carboxyvinyl)-3-phosphoshikimate + Phosphate  (cytosol)
   Genes: WP_068442523.1

7. Chorismate synthase, EC 4.2.3.5
   5-O-(1-Carboxyvinyl)-3-phosphoshikimate → Chorismate + Phosphate  (cytosol)
   Genes: WP_068442531.1

8. Anthranilate synthase, EC 4.1.3.27
   Chorismate + L-Glutamine → Anthranilate + L-Glutamate + H+ + Pyruvate  (cytosol)
   Genes: WP_068445821.1 or WP_082684115.1

9. Anthranilate phosphoribosyltransferase, EC 2.4.2.18
   Anthranilate + 5-Phospho-alpha-D-ribose 1-diphosphate → Diphosphate + N-(5-Phospho-D-ribosyl)anthranilate  (cytosol)
   Genes: WP_068445821.1

10. Phosphoribosylanthranilate isomerase (irreversible), EC 5.3.1.24
   N-(5-Phospho-D-ribosyl)anthranilate → 1-(2-Carboxyphenylamino)-1-deoxy-D-ribulose 5-phosphate  (cytosol)
   Genes: WP_068445824.1

11. Indole-3-glycerol-phosphate synthase, EC 4.1.1.48
   1-(2-Carboxyphenylamino)-1-deoxy-D-ribulose 5-phosphate + H+ → C'-(3-Indolyl)-glycerol 3-phosphate + CO2 + H2O  (cytosol)
   Genes: WP_068445822.1

12. Tryptophan synthase (indoleglycerol phosphate), EC 4.2.1.20
   C'-(3-Indolyl)-glycerol 3-phosphate + L-Serine → Glyceraldehyde 3-phosphate + H2O + L-Tryptophan  (cytosol)
   Genes: WP_068445826.1 and WP_068445828.1

13. Tryptophan synthase (indoleglycerol phosphate), EC 4.2.1.20
   C'-(3-Indolyl)-glycerol 3-phosphate → Glyceraldehyde 3-phosphate + Indole  (cytosol)
   Genes: WP_068445828.1

14. Tryptophan synthase (indole), EC 4.2.1.20
   Indole + L-Serine → H2O + L-Tryptophan  (cytosol)
   Genes: WP_068445826.1

15. Phenylalanine transaminase, EC 2.6.1.9
   2-Oxoglutarate + L-Phenylalanine ⇌ L-Glutamate + Phenylpyruvate  (cytosol)
   Genes: WP_068442527.1 or WP_068445357.1

16. Tyrosine transaminase, EC 2.6.1.1, 2.6.1.5, 2.6.1.57
   2-Oxoglutarate + L-Tyrosine ⇌ 3-(4-Hydroxyphenyl)pyruvate + L-Glutamate  (cytosol)
   Genes: WP_068442527.1 or WP_068445357.1

17. Chorismate mutase, EC 5.4.99.5
   Chorismate → Prephenate  (cytosol)
   Genes: WP_068443801.1

18. Prephenate dehydrogenase, EC 1.3.1.12
   NAD+ + Prephenate → 3-(4-Hydroxyphenyl)pyruvate + CO2 + NADH  (cytosol)
   Genes: WP_068442525.1

19. Prephenate dehydratase, EC 4.2.1.91
   H+ + Prephenate → CO2 + H2O + Phenylpyruvate  (cytosol)
   Genes: WP_068443235.1

Genes: WP_068445821.1, WP_082684115.1, WP_068443801.1, WP_068442531.1, WP_068442529.1, WP_068442835.1, WP_068445822.1, WP_068442527.1, WP_068445357.1, WP_068442525.1, WP_068443235.1, WP_068445824.1, WP_068442523.1, WP_068443086.1, WP_068442866.1, WP_068445826.1, WP_068445828.1

Subsystem: Tyrosine, Tryptophan, and Phenylalanine Metabolism